# Pag.B04G000647.1.v3.1
Organism: Populus alba x Populus glandulosa

Ligands in cell-cell communication lists:
Pag.B12G001249.1.v3.1: listed by PlantPhoneDB; from orthologs